Transport, Outer Membrane in Tissierella praeacuta DSM 18095
Subsystem of EMBL GEMs Tissierella praeacuta DSM 18095, a genome-scale metabolic model of Tissierella praeacuta DSM 18095. It holds 5 reactions.
The model file names no subsystems; reactions are grouped by the subsystem or pathway that their identifiers have in BiGG, VMH, KEGG or MetaCyc, so a group may be only a fragment of its pathway.

1. 2-oxobutanoate transport via diffusion (extracellular to periplasm)
   2-Oxobutanoate [extracellular space] ⇌ 2-Oxobutanoate [periplasm]

2. Fatty acid (dodecanoate) transport via facilitated irreversible diffusion (extracellular to periplasm)
   Dodecanoate (n-C12:0) [extracellular space] → Dodecanoate (n-C12:0) [periplasm]

3. Fe-enterobactin transport via ton system (extracellular)
   Fe-enterobactin [extracellular space] + H+ [periplasm] → H+ [cytosol] + Fe-enterobactin [periplasm]

4. 4-hydroxyphenylacetate transport via diffusion (extracellular to periplasm)
   4-Hydroxyphenylacetate [extracellular space] ⇌ 4-Hydroxyphenylacetate [periplasm]

5. Salmochelin S4 Fe III transport via ton system extracellular
   H+ [periplasm] + Salmochelin-S4-Fe-III [extracellular space] → H+ [cytosol] + Salmochelin-S4-Fe-III [periplasm]